(R)-pantothenate biosynthesis in Marinobacterium halophilum

Class: Cofactor biosynthesis. Proteins placed by automatic annotation (unreviewed entries).

Sub-pathway: (R)-pantoate from 3-methyl-2-oxobutanoate
Step 1 of 2: 3-methyl-2-oxobutanoate hydroxymethyltransferase (EC 2.1.2.11). Genes: panB (CLV44_12622, A0A2P8EM13)
  (6R)-5,10-methylene-5,6,7,8-tetrahydrofolate + 3-methyl-2-oxobutanoate + H2O = 2-dehydropantoate + (6S)-5,6,7,8-tetrahydrofolate [RHEA:11824]
Step 2 of 2: 2-dehydropantoate 2-reductase (EC 1.1.1.169). Genes: CLV44_10767 (A0A2P8EYS4), CLV44_101214 (A0A2P8F524)
  (R)-pantoate + NADP(+) = 2-dehydropantoate + NADPH + H(+) [RHEA:16233]

Sub-pathway: (R)-pantothenate from (R)-pantoate and beta-alanine
Step 1 of 1: pantoate--beta-alanine ligase (AMP-forming) (EC 6.3.2.1). Genes: panC (CLV44_12623, A0A2P8EM61)
  (R)-pantoate + beta-alanine + ATP = (R)-pantothenate + AMP + diphosphate + H(+) [RHEA:10912]
